transport in Adiantum capillus-veneris
Subsystem of Model Exported from COBRA Toolbox (emilpaulitz/PCM), a genome-scale metabolic model of Adiantum capillus-veneris. It holds 82 reactions.

reaction | equation | compartment | EC | gene rule | PMID
t_CLT | gamma-L-Glutamyl-L-cysteine [chloroplast] => gamma-L-Glutamyl-L-cysteine [cytosol] | several | - | - | -
glycolate transporter | Glycolate [chloroplast] <=> Glycolate [cytosol] + photorespiration exchange constraint [chloroplast] | several | - | - | -
glycerate transporter | Glycerate [chloroplast] <=> D-glycerate [cytosol] + photorespiration exchange constraint [chloroplast] | several | - | - | -
t_MEX | Maltose [chloroplast] => Maltose [cytosol] | several | - | - | -
t_PPT | Orthophosphate [chloroplast] + Phosphoenolpyruvate [cytosol] <=> Orthophosphate [cytosol] + Phosphoenolpyruvate [chloroplast] | several | - | - | -
t_XPT_E4P | Orthophosphate [chloroplast] + D-Erythrose 4-phosphate [cytosol] => Orthophosphate [cytosol] + Erythrose 4-phosphate [chloroplast] | several | - | - | -
t_XPT_R5P | Orthophosphate [chloroplast] + D-Ribulose 5-phosphate [cytosol] => Orthophosphate [cytosol] + Ribulose 5-phosphate [chloroplast] | several | - | - | -
t_XPT_X5P | Orthophosphate [chloroplast] + D-Xylulose 5-phosphate [cytosol] => Orthophosphate [cytosol] + Xylulose 5-phosphate [chloroplast] | several | - | - | -
t_pGlcT | Glucose [chloroplast] => Glucose [cytosol] | several | - | - | -
AC diffusion | Acetate [cytosol] <=> Acetate [chloroplast] | several | - | - | -
Brittle1 protein transporter | Adenosine 5-monophosphate [chloroplast] => Adenosine 5-monophosphate [cytosol] | several | - | - | -
NAD transporter | Adenosine 5-monophosphate [chloroplast] + Nicotinamide adenine dinucleotide [cytosol] <=> Nicotinamide adenine dinucleotide [chloroplast] + Adenosine 5-monophosphate [cytosol] | several | - | - | -
Brittle1 protein transporter | Adenosine 5-diphosphate [chloroplast] => Adenosine 5-diphosphate [cytosol] | several | - | - | -
t_NTT | Adenosine 5-triphosphate [cytosol] + Adenosine 5-diphosphate [chloroplast] <=> Adenosine 5-triphosphate [chloroplast] + Adenosine 5-diphosphate [cytosol] | several | - | - | -
Brittle1 protein transporter | Adenosine 5-triphosphate [chloroplast] => Adenosine 5-triphosphate [cytosol] | several | - | - | -
Import Pi | 3 Adenosine 5-triphosphate [cytosol] + 3 H2O, water [cytosol] => 3 Adenosine 5-diphosphate [cytosol] + Orthophosphate [chloroplast] + 2 Orthophosphate [cytosol] + 3 H+, proton [chloroplast] | several | - | - | -
NAD transporter | Adenosine 5-diphosphate [chloroplast] + Nicotinamide adenine dinucleotide [cytosol] <=> Nicotinamide adenine dinucleotide [chloroplast] + Adenosine 5-diphosphate [cytosol] | several | - | - | -
transport, PC | H+, proton [cytosol] <=> H+, proton [chloroplast] | several | - | - | -
Tr_Pyr_H_hc | H+, proton [cytosol] + Pyruvate [cytosol] <=> Pyruvate [chloroplast] + H+, proton [chloroplast] | several | - | - | -
Tr_Pyr_Mal_hc | Pyruvate [chloroplast] + Malate [cytosol] <=> Malate [chloroplast] + Pyruvate [cytosol] | several | - | - | -
t_DiT1 | alpha-Ketoglutarate, 2-Oxoglutarate [cytosol] + Malate [chloroplast] => alpha-Ketoglutarate, 2-Oxoglutarate [chloroplast] + Malate [cytosol] | several | - | - | -
t_DiT2 | Glutamate [chloroplast] + Malate [cytosol] => Glutamate [cytosol] + Malate [chloroplast] | several | - | - | -
Glu importer | Glutamate [cytosol] => Glutamate [chloroplast] | several | - | - | -
t_DiT1b | Oxaloacetate [cytosol] + Malate [chloroplast] => Oxaloacetate [chloroplast] + Malate [cytosol] | several | - | - | -
Nucleotide transporter | Adenosine 5-triphosphate [cytosol] + Adenosine 5-diphosphate [chloroplast] + Orthophosphate [chloroplast] => Adenosine 5-triphosphate [chloroplast] + Adenosine 5-diphosphate [cytosol] + Orthophosphate [cytosol] | several | - | - | -
transport, CAs | N-Carbamoyl-L-aspartate [chloroplast] <=> N-Carbamoyl-L-aspartate [cytosol] | several | - | - | -
transport, CMP | Cytidine 5-monophosphate [chloroplast] <=> Cytidine 5-monophosphate [cytosol] | several | - | - | -
CO2 diffusion | CO2, carbon dioxide [cytosol] <=> CO2, carbon dioxide [chloroplast] | several | - | - | -
transport, Coenzyme-A | Coenzyme A [cytosol] <=> Coenzyme A [chloroplast] | several | - | - | -
transport, CTP | Cytidine triphosphate [cytosol] <=> Cytidine triphosphate [chloroplast] | several | - | - | -
Fum exporter | Fumarate [chloroplast] => Fumarate [cytosol] | several | - | - | -
transport, GDP | Guanosine diphosphate [cytosol] <=> Guanosine diphosphate [chloroplast] | several | - | - | -
G6P exporter | Orthophosphate [chloroplast] + beta-D-glucose 6-phosphate [cytosol] => Orthophosphate [cytosol] + beta-D-glucose 6-phosphate [chloroplast] | several | - | - | -
transport, GTP | Guanosine triphosphate [cytosol] <=> Guanosine triphosphate [chloroplast] | several | - | - | -
H2O diffusion | H2O, water [cytosol] <=> H2O, water [chloroplast] | several | - | - | -
H2S diffusion | Hydrosulfide [cytosol] <=> Hydrosulfide [chloroplast] | several | - | - | -
H-Cys exporter | Homocysteine [chloroplast] => Homocysteine [cytosol] | several | - | - | -
transport, MOB | 3-Methyl-2-oxobutanoate [chloroplast] <=> 3-Methyl-2-oxobutanoate [cytosol] | several | - | - | -
transport, NAR | Nicotinic acid ribonucleotide [chloroplast] <=> Nicotinic acid ribonucleotide [cytosol] | several | - | - | -
NAD transporter | Nicotinamide adenine dinucleotide [cytosol] <=> Nicotinamide adenine dinucleotide [chloroplast] | several | - | - | -
NO2 transporter | Nitrite [cytosol] => Nitrite [chloroplast] | several | - | - | -
O2 diffusion | O2, oxygen [cytosol] <=> O2, oxygen [chloroplast] | several | - | - | -
Phe exporter | Phenylalanine [chloroplast] => Phenylalanine [cytosol] | several | - | - | -
Polyol transporter 5 | D-Ribose [cytosol] => D-Ribose [chloroplast] | several | - | - | -
PRPP exporter | 5-Phosphoribosyl 1-pyrophosphate [chloroplast] => 5-Phosphoribosyl 1-pyrophosphate [cytosol] | several | - | - | -
Ser exporter | Serine [chloroplast] => Serine [cytosol] | several | - | - | -
SO4 diffusion | Sulfate [cytosol] <=> Sulfate [chloroplast] | several | - | - | -
TP/Pi translocator | Orthophosphate [cytosol] + Glyceraldehyde 3-phosphate [chloroplast] <=> Orthophosphate [chloroplast] + Glyceraldehyde 3-phosphate [cytosol] | several | - | - | -
TP/Pi translocator | Orthophosphate [cytosol] + Dihydroxyacetone phosphate [chloroplast] <=> Orthophosphate [chloroplast] + Dihydroxyacetone phosphate [cytosol] | several | - | - | -
transport, Uracil | H+, proton [cytosol] + Uracil [cytosol] => H+, proton [chloroplast] + Uracil [chloroplast] | several | - | - | -
transport, dAD | (R)-N6-dihydrolipoyl-L-lysyl-(protein) [cytosol] <=> (R)-N6-dihydrolipoyl-L-lysyl-(protein) [chloroplast] | several | - | - | -
transport, SA | Shikimate [chloroplast] <=> Shikimate [cytosol] | several | - | - | -
Lys exporter | Lysine [chloroplast] => Lysine [cytosol] | several | - | - | -
ABC Acyl Transporter D family member 2, chloroplastic | [FA0705] CoA 16:0 [Palmitoyl-CoA] [outerChloroplastEnvelopeMembrane] => [FA0705] CoA 16:0 [Palmitoyl-CoA] [cytosol] | several | - | - | -
ABC Acyl Transporter D family member 2, chloroplastic | [FA0705] CoA 18:0 [Stearoyl-CoA] [outerChloroplastEnvelopeMembrane] => [FA0705] CoA 18:0 [Stearoyl-CoA] [cytosol] | several | - | - | -
ABC Acyl Transporter D family member 2, chloroplastic | [FA0705] CoA 18:1(9Z) [Oleoyl-CoA] [outerChloroplastEnvelopeMembrane] => [FA0705] CoA 18:1(9Z) [Oleoyl-CoA] [cytosol] | several | - | - | -
protein FATTY ACID EXPORT 1, chloroplastic | [FA0101] FA 16:0 [chloroplast] => [FA0101] FA 16:0 [outerChloroplastEnvelopeMembrane] | several | - | - | -
protein FATTY ACID EXPORT 1, chloroplastic | [FA0101] FA 18:0 [chloroplast] => [FA0101] FA 18:0 [outerChloroplastEnvelopeMembrane] | several | - | - | -
Protein FATTY ACID EXPORT 1, chloroplastic | [FA0101] FA 18:1(9Z) [chloroplast] => [FA0101] FA 18:1(9Z) [outerChloroplastEnvelopeMembrane] | several | - | - | -
transport, PC | [GP0101] PC(16:0/18:2(9Z,12Z)) [cytosol] <=> [GP0101] PC(16:0/18:2(9Z,12Z)) [outerChloroplastEnvelopeMembrane] | several | - | - | -
transport, PC | [GP0101] PC(18:1(9Z)_18:2(9Z,12Z)) [cytosol] <=> [GP0101] PC(18:1(9Z)_18:2(9Z,12Z)) [outerChloroplastEnvelopeMembrane] | several | - | - | -
transport, PC | [GP0101] PC(18:2(9Z,12Z)/18:2(9Z,12Z)) [cytosol] <=> [GP0101] PC(18:2(9Z,12Z)/18:2(9Z,12Z)) [outerChloroplastEnvelopeMembrane] | several | - | - | -
transport, PA | [GP1001] PA(16:0/18:2(9Z,12Z)), eukaryotic [outerChloroplastEnvelopeMembrane] => [GP1001] PA(16:0/18:2(9Z,12Z)), eukaryotic [chloroplastMembrane] | several | - | - | -
transport, PA | [GP1001] PA(18:1(9Z)_18:2(9Z,12Z)) [outerChloroplastEnvelopeMembrane] => [GP1001] PA(18:1(9Z)_18:2(9Z,12Z)) [chloroplastMembrane] | several | - | - | -
transport, PA | [GP1001] PA(18:2(9Z,12Z)/18:2(9Z,12Z)) [outerChloroplastEnvelopeMembrane] => [GP1001] PA(18:2(9Z,12Z)/18:2(9Z,12Z)) [chloroplastMembrane] | several | - | - | -
fatty acid binding proteins | [FA0705] CoA 18:2(9Z,12Z) [Linoleoyl-CoA] [chloroplastMembrane] => [FA0705] CoA 18:2(9Z,12Z) [Linoleoyl-CoA] [cytosol] | several | - | - | -
fatty acid binding proteins | [FA0705] CoA 18:3(9Z,12Z,15Z) [Linolenoyl-CoA] [chloroplastMembrane] => [FA0705] CoA 18:3(9Z,12Z,15Z) [Linolenoyl-CoA] [cytosol] | several | - | - | -
transport, beta-GG | 3-beta-D-Galactosyl-sn-glycerol [chloroplast] <=> 3-beta-D-Galactosyl-sn-glycerol [cytosol] | several | - | - | -
transport, OPDA | [FA0201] FA 18:4;O [(15Z)-12-Oxophyto-10,15-dienoate] [chloroplastMembrane] <=> [FA0201] FA 18:4;O [(15Z)-12-Oxophyto-10,15-dienoate] [cytosol] | several | - | - | -
transport, tRNA | tRNA(Glu) [cytosol] <=> tRNA(Glu) [chloroplast] | several | - | - | -
adomet / adohcy exchange | S-Adenosylmethionine [chloroplast] + Adenosylhomocysteine [cytosol] <=> Adenosylhomocysteine [chloroplast] + S-Adenosylmethionine [cytosol] | several | - | - | -
Ammonia transporter | Ammonia [cytosol] => Ammonia [chloroplast] | several | - | - | -
Xanthoxin transporter, precursor for ABA production | Xanthoxin [chloroplast] => Xanthoxin [cytosol] | several | - | - | -
p-ABA transporter, precursor for THF production | 4-Aminobenzoate; p-ABA [chloroplast] => 4-Aminobenzoate; p-ABA [cytosol] + THF biosynthesis ex-/import constraint [chloroplast] | several | - | - | -
Tr_THF | 5,6,7,8-Tetrahydrofolate [cytosol] + THF biosynthesis ex-/import constraint [chloroplast] <=> 5,6,7,8-Tetrahydrofolate [chloroplast] | several | - | - | -
trans-zeatin riboside transporter, precursor for zeatin/cytokininin production | trans-Zeatin riboside [chloroplast] => trans-Zeatin riboside [cytosol] | several | - | - | -
riboflavin transporter | Riboflavin [chloroplast] => Riboflavin [cytosol] | several | - | - | -
2-Oxoglutaramate transporter | 2-Oxoglutaramate [cytosol] => 2-Oxoglutaramate [chloroplast] | several | - | - | -
2-Oxosuccinamate transporter | 2-Oxosuccinamate [cytosol] => 2-Oxosuccinamate [chloroplast] | several | - | - | -
t TPT DAP | Orthophosphate [cytosol] + Dihydroxyacetone phosphate [chloroplast] + 3-Phosphoglycerate [cytosol] => Orthophosphate [chloroplast] + Dihydroxyacetone phosphate [cytosol] + 3-Phosphoglycerate [chloroplast] | several | - | - | -
TP/Pi translocator | Orthophosphate [cytosol] + 3-Phosphoglycerate [chloroplast] <=> Orthophosphate [chloroplast] + 3-Phosphoglycerate [cytosol] | several | - | - | -
t TPT G3P | Orthophosphate [cytosol] + Glyceraldehyde 3-phosphate [chloroplast] + 3-Phosphoglycerate [cytosol] => Orthophosphate [chloroplast] + Glyceraldehyde 3-phosphate [cytosol] + 3-Phosphoglycerate [chloroplast] | several | - | - | -